LOC_Os09g13940 targets (part 2 of 3)
Oryza sativa Japonica Group, PlantRegMap

Family: ERF
Method: promoter motif matches that lie in conserved elements or pass the FunTFBS conservation filter

Targets with a functional binding site (FunTFBS), continued:
LOC_Os09g07040, LOC_Os09g07110, LOC_Os09g07150, LOC_Os09g08580, LOC_Os09g08590, LOC_Os09g09790, LOC_Os09g10630, LOC_Os09g12210, LOC_Os09g12500, LOC_Os09g12580, LOC_Os09g12620, LOC_Os09g15490, LOC_Os09g15530, LOC_Os09g15540, LOC_Os09g15870, LOC_Os09g16870, LOC_Os09g17870, LOC_Os09g19390, LOC_Os09g19734, LOC_Os09g19830, LOC_Os09g19940, LOC_Os09g20530, LOC_Os09g20600, LOC_Os09g20840, LOC_Os09g21320,
LOC_Os09g23740, LOC_Os09g24320, LOC_Os09g24670, LOC_Os09g24850, LOC_Os09g25310, LOC_Os09g25370, LOC_Os09g26190, LOC_Os09g26650, LOC_Os09g26670, LOC_Os09g26740, LOC_Os09g26900, LOC_Os09g27070, LOC_Os09g27190, LOC_Os09g27240, LOC_Os09g27734, LOC_Os09g28190, LOC_Os09g28250, LOC_Os09g28440, LOC_Os09g29170, LOC_Os09g30000, LOC_Os09g31050, LOC_Os09g31060, LOC_Os09g31434, LOC_Os09g32169, LOC_Os09g32300,
LOC_Os09g32540, LOC_Os09g32650, LOC_Os09g32750, LOC_Os09g33870, LOC_Os09g33920, LOC_Os09g34910, LOC_Os09g35580, LOC_Os09g35900, LOC_Os09g35960, LOC_Os09g35970, LOC_Os09g36050, LOC_Os09g36090, LOC_Os09g36250, LOC_Os09g36420, LOC_Os09g36460, LOC_Os09g36530, LOC_Os09g36740, LOC_Os09g36982, LOC_Os09g37680, LOC_Os09g37770, LOC_Os09g38370, LOC_Os09g38500, LOC_Os09g38740, LOC_Os09g39034, LOC_Os09g39390,
LOC_Os09g39700, LOC_Os09g39950, LOC_Os10g01710, LOC_Os10g02340, LOC_Os10g02350, LOC_Os10g02830, LOC_Os10g02980, LOC_Os10g03430, LOC_Os10g04010, LOC_Os10g04610, LOC_Os10g05500, LOC_Os10g05550, LOC_Os10g05800, LOC_Os10g06540, LOC_Os10g06700, LOC_Os10g06730, LOC_Os10g08570, LOC_Os10g08830, LOC_Os10g08950, LOC_Os10g10080, LOC_Os10g10140, LOC_Os10g11320, LOC_Os10g11640, LOC_Os10g11730, LOC_Os10g11970,
LOC_Os10g13380, LOC_Os10g15310, LOC_Os10g16930, LOC_Os10g17180, LOC_Os10g19880, LOC_Os10g21479, LOC_Os10g22170, LOC_Os10g22190, LOC_Os10g22610, LOC_Os10g22770, LOC_Os10g23204, LOC_Os10g23230, LOC_Os10g24860, LOC_Os10g25200, LOC_Os10g25260, LOC_Os10g25770, LOC_Os10g26070, LOC_Os10g26240, LOC_Os10g26260, LOC_Os10g26410, LOC_Os10g26630, LOC_Os10g26730, LOC_Os10g27060, LOC_Os10g27174, LOC_Os10g27180,
LOC_Os10g27190, LOC_Os10g27330, LOC_Os10g28130, LOC_Os10g28260, LOC_Os10g28380, LOC_Os10g28640, LOC_Os10g28820, LOC_Os10g29130, LOC_Os10g29150, LOC_Os10g29640, LOC_Os10g30100, LOC_Os10g30130, LOC_Os10g30270, LOC_Os10g30640, LOC_Os10g30760, LOC_Os10g31740, LOC_Os10g32300, LOC_Os10g32348, LOC_Os10g32570, LOC_Os10g32580, LOC_Os10g32740, LOC_Os10g32820, LOC_Os10g32850, LOC_Os10g33874, LOC_Os10g33980,
LOC_Os10g34180, LOC_Os10g34440, LOC_Os10g34570, LOC_Os10g34670, LOC_Os10g35580, LOC_Os10g35750, LOC_Os10g36090, LOC_Os10g36190, LOC_Os10g36480, LOC_Os10g36490, LOC_Os10g36750, LOC_Os10g36760, LOC_Os10g37070, LOC_Os10g37410, LOC_Os10g37690, LOC_Os10g37840, LOC_Os10g38040, LOC_Os10g38420, LOC_Os10g39900, LOC_Os10g40190, LOC_Os10g40200, LOC_Os10g40390, LOC_Os10g40400, LOC_Os10g40490, LOC_Os10g40600,
LOC_Os10g41420, LOC_Os10g41590, LOC_Os10g41660, LOC_Os10g41730, LOC_Os10g41740, LOC_Os10g41770, LOC_Os10g41810, LOC_Os10g42170, LOC_Os10g42404, LOC_Os10g42520, LOC_Os10g42800, LOC_Os11g01210, LOC_Os11g01660, LOC_Os11g02020, LOC_Os11g02510, LOC_Os11g03140, LOC_Os11g03180, LOC_Os11g04370, LOC_Os11g04890, LOC_Os11g05130, LOC_Os11g05590, LOC_Os11g05730, LOC_Os11g05980, LOC_Os11g06170, LOC_Os11g06670,
LOC_Os11g06680, LOC_Os11g07470, LOC_Os11g07480, LOC_Os11g08240, LOC_Os11g08520, LOC_Os11g08610, LOC_Os11g09600, LOC_Os11g09630, LOC_Os11g12590, LOC_Os11g12800, LOC_Os11g13830, LOC_Os11g15610, LOC_Os11g16430, LOC_Os11g16590, LOC_Os11g17290, LOC_Os11g17480, LOC_Os11g17520, LOC_Os11g18020, LOC_Os11g18630, LOC_Os11g18830, LOC_Os11g19140, LOC_Os11g19180, LOC_Os11g19810, LOC_Os11g19900, LOC_Os11g20270,
LOC_Os11g20320, LOC_Os11g22230, LOC_Os11g22760, LOC_Os11g25540, LOC_Os11g26420, LOC_Os11g26795, LOC_Os11g26830, LOC_Os11g27120, LOC_Os11g27380, LOC_Os11g29190, LOC_Os11g29260, LOC_Os11g29700, LOC_Os11g30030, LOC_Os11g30040, LOC_Os11g30300, LOC_Os11g30450, LOC_Os11g30590, LOC_Os11g30690, LOC_Os11g31200, LOC_Os11g31820, LOC_Os11g32040, LOC_Os11g32390, LOC_Os11g32620, LOC_Os11g32870, LOC_Os11g32990,
LOC_Os11g34750, LOC_Os11g34840, LOC_Os11g35060, LOC_Os11g35490, LOC_Os11g35762, LOC_Os11g36070, LOC_Os11g36800, LOC_Os11g37010, LOC_Os11g37510, LOC_Os11g37910, LOC_Os11g38150, LOC_Os11g38170, LOC_Os11g38390, LOC_Os11g38550, LOC_Os11g39670, LOC_Os11g39820, LOC_Os11g40140, LOC_Os11g40480, LOC_Os11g40500, LOC_Os11g41160, LOC_Os11g41610, LOC_Os11g41820, LOC_Os11g42450, LOC_Os11g42840, LOC_Os11g43240,
LOC_Os11g44530, LOC_Os11g46180, LOC_Os11g47260, LOC_Os11g47300, LOC_Os11g47494, LOC_Os11g47860, LOC_Os12g01220, LOC_Os12g01230, LOC_Os12g01430, LOC_Os12g01960, LOC_Os12g02050, LOC_Os12g02550, LOC_Os12g02950, LOC_Os12g03270, LOC_Os12g03990, LOC_Os12g04160, LOC_Os12g04740, LOC_Os12g04860, LOC_Os12g04880, LOC_Os12g05290, LOC_Os12g05394, LOC_Os12g05640, LOC_Os12g05830, LOC_Os12g06120, LOC_Os12g06290,
LOC_Os12g06380, LOC_Os12g06550, LOC_Os12g06570, LOC_Os12g06800, LOC_Os12g06980, LOC_Os12g07240, LOC_Os12g07470, LOC_Os12g07480, LOC_Os12g07680, LOC_Os12g07810, LOC_Os12g07870, LOC_Os12g07920, LOC_Os12g07980, LOC_Os12g07990, LOC_Os12g08050, LOC_Os12g08680, LOC_Os12g08720, LOC_Os12g09600, LOC_Os12g10240, LOC_Os12g10450, LOC_Os12g10640, LOC_Os12g10700, LOC_Os12g10920, LOC_Os12g11300, LOC_Os12g11620,
LOC_Os12g12350, LOC_Os12g12360, LOC_Os12g13460, LOC_Os12g13600, LOC_Os12g15560, LOC_Os12g17230, LOC_Os12g17370, LOC_Os12g17770, LOC_Os12g18210, LOC_Os12g18550, LOC_Os12g18750, LOC_Os12g21500, LOC_Os12g21850, LOC_Os12g21870, LOC_Os12g22160, LOC_Os12g22870, LOC_Os12g23340, LOC_Os12g23350, LOC_Os12g23990, LOC_Os12g24480, LOC_Os12g24650, LOC_Os12g25860, LOC_Os12g26540, LOC_Os12g27060, LOC_Os12g27070,
LOC_Os12g27280, LOC_Os12g27480, LOC_Os12g28870, LOC_Os12g29970, LOC_Os12g30500, LOC_Os12g31340, LOC_Os12g31370, LOC_Os12g31490, LOC_Os12g31660, LOC_Os12g32200, LOC_Os12g32210, LOC_Os12g32240, LOC_Os12g32380, LOC_Os12g32700, LOC_Os12g32820, LOC_Os12g33180, LOC_Os12g33240, LOC_Os12g34260, LOC_Os12g34360, LOC_Os12g34850, LOC_Os12g34854, LOC_Os12g35270, LOC_Os12g35360, LOC_Os12g35490, LOC_Os12g35580,
LOC_Os12g35990, LOC_Os12g36740, LOC_Os12g36770, LOC_Os12g37400, LOC_Os12g37720, LOC_Os12g37870, LOC_Os12g37960, LOC_Os12g38000, LOC_Os12g38110, LOC_Os12g38310, LOC_Os12g38550, LOC_Os12g39070, LOC_Os12g39080, LOC_Os12g39640, LOC_Os12g39830, LOC_Os12g40530, LOC_Os12g40550, LOC_Os12g40560, LOC_Os12g40710, LOC_Os12g40830, LOC_Os12g41190, LOC_Os12g41430, LOC_Os12g41570, LOC_Os12g41620, LOC_Os12g41634,
LOC_Os12g41880, LOC_Os12g42010, LOC_Os12g42090, LOC_Os12g42230, LOC_Os12g42370, LOC_Os12g42920, LOC_Os12g43140, LOC_Os12g43370, LOC_Os12g43590, LOC_Os12g43610, LOC_Os12g44120

Targets with a motif in a conserved element (2311):
ChrSy.fgenesh.gene.28 ChrSy.fgenesh.gene.37 ChrSy.fgenesh.gene.47 ChrSy.fgenesh.gene.80 ChrUn.fgenesh.gene.68 ChrUn.fgenesh.gene.73 ChrUn.fgenesh.gene.85 ChrUn.fgenesh.gene.86 ChrUn.fgenesh.gene.94 LOC_Os01g01030 LOC_Os01g01110 LOC_Os01g01369 LOC_Os01g03020 LOC_Os01g03070 LOC_Os01g03220 LOC_Os01g03630 LOC_Os01g03650 LOC_Os01g03660 LOC_Os01g04020 LOC_Os01g04350 LOC_Os01g04600 LOC_Os01g04860 LOC_Os01g05010 LOC_Os01g05090 LOC_Os01g05140
LOC_Os01g05850 LOC_Os01g05860 LOC_Os01g06000 LOC_Os01g06390 LOC_Os01g06400 LOC_Os01g06454 LOC_Os01g06470 LOC_Os01g07000 LOC_Os01g07080 LOC_Os01g07260 LOC_Os01g07320 LOC_Os01g07340 LOC_Os01g07350 LOC_Os01g07490 LOC_Os01g07590 LOC_Os01g07610 LOC_Os01g07870 LOC_Os01g07880 LOC_Os01g08150 LOC_Os01g08300 LOC_Os01g08510 LOC_Os01g08580 LOC_Os01g08790 LOC_Os01g08820 LOC_Os01g08830
LOC_Os01g08970 LOC_Os01g09460 LOC_Os01g09500 LOC_Os01g09510 LOC_Os01g09560 LOC_Os01g09750 LOC_Os01g10010 LOC_Os01g10100 LOC_Os01g10240 LOC_Os01g10320 LOC_Os01g10460 LOC_Os01g10490 LOC_Os01g10760 LOC_Os01g10780 LOC_Os01g10790 LOC_Os01g10940 LOC_Os01g11260 LOC_Os01g11580 LOC_Os01g12140 LOC_Os01g12460 LOC_Os01g12464 LOC_Os01g12470 LOC_Os01g12480 LOC_Os01g12710 LOC_Os01g12800
LOC_Os01g12930 LOC_Os01g12940 LOC_Os01g13070 LOC_Os01g13080 LOC_Os01g13150 LOC_Os01g13670 LOC_Os01g13680 LOC_Os01g14040 LOC_Os01g14070 LOC_Os01g14130 LOC_Os01g14440 LOC_Os01g14830 LOC_Os01g14960 LOC_Os01g15020 LOC_Os01g16100 LOC_Os01g16230 LOC_Os01g16310 LOC_Os01g16340 LOC_Os01g16510 LOC_Os01g16640 LOC_Os01g16900 LOC_Os01g16910 LOC_Os01g16970 LOC_Os01g17010 LOC_Os01g17030
LOC_Os01g17040 LOC_Os01g17160 LOC_Os01g18070 LOC_Os01g18440 LOC_Os01g18670 LOC_Os01g18790 LOC_Os01g18880 LOC_Os01g19470 LOC_Os01g20000 LOC_Os01g20800 LOC_Os01g21520 LOC_Os01g21990 LOC_Os01g25110 LOC_Os01g25610 LOC_Os01g27050 LOC_Os01g27880 LOC_Os01g29150 LOC_Os01g29760 LOC_Os01g31360 LOC_Os01g31570 LOC_Os01g31810 LOC_Os01g32140 LOC_Os01g32710 LOC_Os01g32920 LOC_Os01g32964
LOC_Os01g33070 LOC_Os01g33490 LOC_Os01g34080 LOC_Os01g34190 LOC_Os01g34330 LOC_Os01g34390 LOC_Os01g36390 LOC_Os01g36600 LOC_Os01g36610 LOC_Os01g36690 LOC_Os01g36840 LOC_Os01g37800 LOC_Os01g37850 LOC_Os01g37920 LOC_Os01g38030 LOC_Os01g38660 LOC_Os01g39134 LOC_Os01g39760 LOC_Os01g39870 LOC_Os01g40050 LOC_Os01g40600 LOC_Os01g40620 LOC_Os01g40640 LOC_Os01g40670 LOC_Os01g40980
LOC_Os01g41170 LOC_Os01g41600 LOC_Os01g42040 LOC_Os01g42140 LOC_Os01g42370 LOC_Os01g42410 LOC_Os01g42470 LOC_Os01g42490 LOC_Os01g42710 LOC_Os01g42740 LOC_Os01g42800 LOC_Os01g42960 LOC_Os01g42990 LOC_Os01g43170 LOC_Os01g43390 LOC_Os01g43540 LOC_Os01g44250 LOC_Os01g45350 LOC_Os01g45750 LOC_Os01g46090 LOC_Os01g46250 LOC_Os01g46650 LOC_Os01g47100 LOC_Os01g47190 LOC_Os01g47270
LOC_Os01g47360 LOC_Os01g47480 LOC_Os01g47620 LOC_Os01g47630 LOC_Os01g47780 LOC_Os01g48140 LOC_Os01g48700 LOC_Os01g48770 LOC_Os01g48810 LOC_Os01g49010 LOC_Os01g49290 LOC_Os01g49330 LOC_Os01g49350 LOC_Os01g49460 LOC_Os01g49670 LOC_Os01g50032 LOC_Os01g50060 LOC_Os01g50450 LOC_Os01g50934 LOC_Os01g51170 LOC_Os01g51190 LOC_Os01g51230 LOC_Os01g51270 LOC_Os01g51620 LOC_Os01g51634
LOC_Os01g52060 LOC_Os01g52250 LOC_Os01g52390 LOC_Os01g52630 LOC_Os01g52880 LOC_Os01g53060 LOC_Os01g53100 LOC_Os01g53170 LOC_Os01g53180 LOC_Os01g53190 LOC_Os01g53240 LOC_Os01g53460 LOC_Os01g53810 LOC_Os01g53940 LOC_Os01g54340 LOC_Os01g54870 LOC_Os01g54960 LOC_Os01g55020 LOC_Os01g55090 LOC_Os01g55220 LOC_Os01g55580 LOC_Os01g55720 LOC_Os01g55730 LOC_Os01g55740 LOC_Os01g55799
LOC_Os01g55960 LOC_Os01g55974 LOC_Os01g56420 LOC_Os01g56590 LOC_Os01g56640 LOC_Os01g56670 LOC_Os01g56870 LOC_Os01g56910 LOC_Os01g56930 LOC_Os01g56969 LOC_Os01g57370 LOC_Os01g57460 LOC_Os01g57660 LOC_Os01g57900 LOC_Os01g58080 LOC_Os01g58220 LOC_Os01g58470 LOC_Os01g58510 LOC_Os01g58650 LOC_Os01g58750 LOC_Os01g58754 LOC_Os01g59060 LOC_Os01g59070 LOC_Os01g59090 LOC_Os01g59320
LOC_Os01g59340 LOC_Os01g59510 LOC_Os01g59520 LOC_Os01g59630 LOC_Os01g59720 LOC_Os01g59990 LOC_Os01g60180 LOC_Os01g60190 LOC_Os01g60650 LOC_Os01g60660 LOC_Os01g60780 LOC_Os01g61044 LOC_Os01g61170 LOC_Os01g61210 LOC_Os01g61320 LOC_Os01g61400 LOC_Os01g61530 LOC_Os01g61630 LOC_Os01g61680 LOC_Os01g61690 LOC_Os01g61700 LOC_Os01g61830 LOC_Os01g62210 LOC_Os01g62570 LOC_Os01g62620
LOC_Os01g62650 LOC_Os01g62670 LOC_Os01g62820 LOC_Os01g63160 LOC_Os01g63460 LOC_Os01g63910 LOC_Os01g64190 LOC_Os01g64380 LOC_Os01g64690 LOC_Os01g64780 LOC_Os01g64900 LOC_Os01g65200 LOC_Os01g65320 LOC_Os01g65330 LOC_Os01g65500 LOC_Os01g65600 LOC_Os01g65610 LOC_Os01g65810 LOC_Os01g65940 LOC_Os01g66020 LOC_Os01g66230 LOC_Os01g66240 LOC_Os01g66560 LOC_Os01g66870 LOC_Os01g67210
LOC_Os01g67550 LOC_Os01g67570 LOC_Os01g67720 LOC_Os01g67750 LOC_Os01g67770 LOC_Os01g68320 LOC_Os01g68440 LOC_Os01g68450 LOC_Os01g68524 LOC_Os01g68710 LOC_Os01g68790 LOC_Os01g68800 LOC_Os01g69210 LOC_Os01g69890 LOC_Os01g70120 LOC_Os01g70330 LOC_Os01g70430 LOC_Os01g70450 LOC_Os01g70470 LOC_Os01g70525 LOC_Os01g70920 LOC_Os01g70940 LOC_Os01g71980 LOC_Os01g72090 LOC_Os01g72220
LOC_Os01g72550 LOC_Os01g72730 LOC_Os01g72890 LOC_Os01g72930 LOC_Os01g72980 LOC_Os01g73110 LOC_Os01g73230 LOC_Os01g73234 LOC_Os01g73500 LOC_Os01g73550 LOC_Os01g73750 LOC_Os01g73950 LOC_Os01g74190 LOC_Os02g01230 LOC_Os02g01560 LOC_Os02g01740 LOC_Os02g01760 LOC_Os02g01930 LOC_Os02g01940 LOC_Os02g01970 LOC_Os02g02100 LOC_Os02g02110 LOC_Os02g02290 LOC_Os02g02310 LOC_Os02g02330
LOC_Os02g02350 LOC_Os02g02360 LOC_Os02g02580 LOC_Os02g02690 LOC_Os02g02850 LOC_Os02g02870 LOC_Os02g02880 LOC_Os02g02990 LOC_Os02g03030 LOC_Os02g03070 LOC_Os02g03140 LOC_Os02g03410 LOC_Os02g03420 LOC_Os02g03440 LOC_Os02g03575 LOC_Os02g03620 LOC_Os02g03690 LOC_Os02g03730 LOC_Os02g03760 LOC_Os02g03880 LOC_Os02g03910 LOC_Os02g04110 LOC_Os02g04170 LOC_Os02g04260 LOC_Os02g04270
LOC_Os02g04970 LOC_Os02g05780 LOC_Os02g06300 LOC_Os02g06400 LOC_Os02g06440 LOC_Os02g06500 LOC_Os02g06880 LOC_Os02g07060 LOC_Os02g07240 LOC_Os02g07350 LOC_Os02g07420 LOC_Os02g07630 LOC_Os02g07740 LOC_Os02g07840 LOC_Os02g08018 LOC_Os02g08120 LOC_Os02g08190 LOC_Os02g08350 LOC_Os02g08370 LOC_Os02g08400 LOC_Os02g09150 LOC_Os02g09500 LOC_Os02g09530 LOC_Os02g09880 LOC_Os02g09890
LOC_Os02g10110 LOC_Os02g10370 LOC_Os02g10380 LOC_Os02g10490 LOC_Os02g10540 LOC_Os02g10930 LOC_Os02g10940 LOC_Os02g11030 LOC_Os02g11950 LOC_Os02g12600 LOC_Os02g13290 LOC_Os02g13330 LOC_Os02g13500 LOC_Os02g13555 LOC_Os02g13630 LOC_Os02g13770 LOC_Os02g13900 LOC_Os02g14620 LOC_Os02g14710 LOC_Os02g14790 LOC_Os02g14860 LOC_Os02g15760 LOC_Os02g16500 LOC_Os02g16560 LOC_Os02g16790
LOC_Os02g17250 LOC_Os02g17850 LOC_Os02g17990 LOC_Os02g18620 LOC_Os02g18650 LOC_Os02g18810 LOC_Os02g19430 LOC_Os02g19510 LOC_Os02g19850 LOC_Os02g20930 LOC_Os02g21060 LOC_Os02g21090 LOC_Os02g21685 LOC_Os02g24150 LOC_Os02g24340 LOC_Os02g24720 LOC_Os02g25020 LOC_Os02g25700 LOC_Os02g26140 LOC_Os02g27100 LOC_Os02g27769 LOC_Os02g27960 LOC_Os02g28040 LOC_Os02g28460 LOC_Os02g28465
LOC_Os02g28810 LOC_Os02g29400 LOC_Os02g29480 LOC_Os02g30050 LOC_Os02g30100 LOC_Os02g31140 LOC_Os02g31150 LOC_Os02g31980 LOC_Os02g32070 LOC_Os02g32440 LOC_Os02g32540 LOC_Os02g32570 LOC_Os02g32930 LOC_Os02g32960 LOC_Os02g33140 LOC_Os02g33460 LOC_Os02g33610 LOC_Os02g33720 LOC_Os02g33830 LOC_Os02g33850 LOC_Os02g33860 LOC_Os02g34350 LOC_Os02g34570 LOC_Os02g35160 LOC_Os02g35170
LOC_Os02g35220 LOC_Os02g35240 LOC_Os02g35450 LOC_Os02g35530 LOC_Os02g35580 LOC_Os02g35590 LOC_Os02g35610 LOC_Os02g35720 LOC_Os02g35880 LOC_Os02g35890 LOC_Os02g36360 LOC_Os02g36530 LOC_Os02g36540 LOC_Os02g36550 LOC_Os02g37000 LOC_Os02g37010 LOC_Os02g37862 LOC_Os02g38029 LOC_Os02g38050 LOC_Os02g38190 LOC_Os02g38480 LOC_Os02g38720 LOC_Os02g38840 LOC_Os02g39155 LOC_Os02g39170
LOC_Os02g39180 LOC_Os02g39320 LOC_Os02g39600 LOC_Os02g39730 LOC_Os02g39740 LOC_Os02g39750 LOC_Os02g40410 LOC_Os02g40420 LOC_Os02g40720 LOC_Os02g40830 LOC_Os02g41480 LOC_Os02g41630 LOC_Os02g41780 LOC_Os02g41980 LOC_Os02g42200 LOC_Os02g42210 LOC_Os02g42470 LOC_Os02g42640 LOC_Os02g42920 LOC_Os02g43010 LOC_Os02g43020 LOC_Os02g43310 LOC_Os02g43370 LOC_Os02g43380 LOC_Os02g43480
LOC_Os02g43490 LOC_Os02g43600 LOC_Os02g43810 LOC_Os02g43870 LOC_Os02g43912 LOC_Os02g43960 LOC_Os02g44102 LOC_Os02g44280 LOC_Os02g44470 LOC_Os02g44480 LOC_Os02g44850 LOC_Os02g44900 LOC_Os02g45090 LOC_Os02g45470 LOC_Os02g45880 LOC_Os02g45920 LOC_Os02g46090 LOC_Os02g46120 LOC_Os02g46170 LOC_Os02g46350 LOC_Os02g46700 LOC_Os02g46710 LOC_Os02g46830 LOC_Os02g46962 LOC_Os02g47040
LOC_Os02g47140 LOC_Os02g47650 LOC_Os02g48122 LOC_Os02g48130 LOC_Os02g48280 LOC_Os02g48360 LOC_Os02g48640 LOC_Os02g48660 LOC_Os02g48680 LOC_Os02g48690 LOC_Os02g48720 LOC_Os02g48850 LOC_Os02g49332 LOC_Os02g49360 LOC_Os02g49460 LOC_Os02g49570 LOC_Os02g49650 LOC_Os02g49680 LOC_Os02g49810 LOC_Os02g49960 LOC_Os02g50000 LOC_Os02g50320 LOC_Os02g50400 LOC_Os02g50570 LOC_Os02g50620
LOC_Os02g50760 LOC_Os02g51400 LOC_Os02g51700 LOC_Os02g51740 LOC_Os02g52380 LOC_Os02g52460 LOC_Os02g52770 LOC_Os02g52820 LOC_Os02g52880 LOC_Os02g53110 LOC_Os02g53260 LOC_Os02g53340 LOC_Os02g53440 LOC_Os02g53450 LOC_Os02g53660 LOC_Os02g53790 LOC_Os02g53835 LOC_Os02g54290 LOC_Os02g54500 LOC_Os02g54540 LOC_Os02g54580 LOC_Os02g54690 LOC_Os02g54710 LOC_Os02g54990 LOC_Os02g55120
LOC_Os02g55140 LOC_Os02g55250 LOC_Os02g55260 LOC_Os02g55270 LOC_Os02g55370 LOC_Os02g55630 LOC_Os02g55940 LOC_Os02g56000 LOC_Os02g56210 LOC_Os02g56219 LOC_Os02g56565 LOC_Os02g56740 LOC_Os02g56760 LOC_Os02g56770 LOC_Os02g56950 LOC_Os02g56960 LOC_Os02g57020 LOC_Os02g57030 LOC_Os02g57050 LOC_Os02g57210 LOC_Os02g57370 LOC_Os02g57470 LOC_Os02g57500 LOC_Os02g57560 LOC_Os02g57670
LOC_Os02g57780 LOC_Os02g57800 LOC_Os02g58090 LOC_Os02g58200 LOC_Os02g58300 LOC_Os02g58410 LOC_Os02g58500 LOC_Os02g58510 LOC_Os02g58590 LOC_Os03g01960 LOC_Os03g02310 LOC_Os03g02410 LOC_Os03g02450 LOC_Os03g02480 LOC_Os03g02540 LOC_Os03g02544 LOC_Os03g02730 LOC_Os03g02890 LOC_Os03g02970 LOC_Os03g03420 LOC_Os03g03480 LOC_Os03g03610 LOC_Os03g03700 LOC_Os03g03730 LOC_Os03g03870
LOC_Os03g03930 LOC_Os03g03949 LOC_Os03g04169 LOC_Os03g04260 LOC_Os03g04750 LOC_Os03g04990 LOC_Os03g05040 LOC_Os03g05450 LOC_Os03g05460 LOC_Os03g05520 LOC_Os03g05800 LOC_Os03g05820 LOC_Os03g06200 LOC_Os03g06210 LOC_Os03g06340 LOC_Os03g06670 LOC_Os03g07070 LOC_Os03g07110 LOC_Os03g07234 LOC_Os03g07290 LOC_Os03g07330 LOC_Os03g07340 LOC_Os03g07370 LOC_Os03g07590 LOC_Os03g07840
LOC_Os03g07850 LOC_Os03g07890 LOC_Os03g07910 LOC_Os03g08030 LOC_Os03g08450 LOC_Os03g08690 LOC_Os03g08820 LOC_Os03g08850 LOC_Os03g08940 LOC_Os03g09150 LOC_Os03g09220 LOC_Os03g09310 LOC_Os03g09920 LOC_Os03g10060 LOC_Os03g10360 LOC_Os03g10420 LOC_Os03g10460 LOC_Os03g10590 LOC_Os03g10770 LOC_Os03g10780 LOC_Os03g10790 LOC_Os03g10820 LOC_Os03g11020 LOC_Os03g11220 LOC_Os03g11660
LOC_Os03g11720 LOC_Os03g11890 LOC_Os03g11960 LOC_Os03g12610 LOC_Os03g12790 LOC_Os03g13030 LOC_Os03g13190 LOC_Os03g13480 LOC_Os03g13550 LOC_Os03g13750 LOC_Os03g13760 LOC_Os03g13770 LOC_Os03g13800 LOC_Os03g13984 LOC_Os03g14270 LOC_Os03g14530 LOC_Os03g14810 LOC_Os03g14840 LOC_Os03g14915 LOC_Os03g15120 LOC_Os03g15180 LOC_Os03g15200 LOC_Os03g15290 LOC_Os03g15550 LOC_Os03g15590
LOC_Os03g15810 LOC_Os03g15900 LOC_Os03g15910 LOC_Os03g16130 LOC_Os03g16460 LOC_Os03g16480 LOC_Os03g17070 LOC_Os03g17084 LOC_Os03g17450 LOC_Os03g17520 LOC_Os03g17590 LOC_Os03g17600 LOC_Os03g17920 LOC_Os03g18000 LOC_Os03g18140 LOC_Os03g18160 LOC_Os03g18480 LOC_Os03g18520 LOC_Os03g18570 LOC_Os03g18630 LOC_Os03g18980 LOC_Os03g19030 LOC_Os03g19040 LOC_Os03g19275 LOC_Os03g19350
LOC_Os03g19375 LOC_Os03g19400 LOC_Os03g19500 LOC_Os03g19570 LOC_Os03g19580 LOC_Os03g19690 LOC_Os03g19720 LOC_Os03g19760 LOC_Os03g20190 LOC_Os03g20560 LOC_Os03g20570 LOC_Os03g20590 LOC_Os03g20690 LOC_Os03g20750 LOC_Os03g20860 LOC_Os03g21020 LOC_Os03g21090 LOC_Os03g21130 LOC_Os03g21220 LOC_Os03g21480 LOC_Os03g21490 LOC_Os03g21520 LOC_Os03g21530 LOC_Os03g21710 LOC_Os03g21800
LOC_Os03g21810 LOC_Os03g21900 LOC_Os03g21980 LOC_Os03g22060 LOC_Os03g22070 LOC_Os03g22180 LOC_Os03g22330 LOC_Os03g22430 LOC_Os03g22570 LOC_Os03g22700 LOC_Os03g22900 LOC_Os03g23020 LOC_Os03g23980 LOC_Os03g24160 LOC_Os03g24170 LOC_Os03g24200 LOC_Os03g24250 LOC_Os03g24290 LOC_Os03g24300 LOC_Os03g24430 LOC_Os03g24440 LOC_Os03g24520 LOC_Os03g24560 LOC_Os03g24640 LOC_Os03g24880
LOC_Os03g25130 LOC_Os03g25140 LOC_Os03g25450 LOC_Os03g25470 LOC_Os03g25820 LOC_Os03g26080 LOC_Os03g26220 LOC_Os03g26440 LOC_Os03g26791 LOC_Os03g26960 LOC_Os03g27290 LOC_Os03g27340 LOC_Os03g27460 LOC_Os03g27770 LOC_Os03g29360 LOC_Os03g29830 LOC_Os03g30160 LOC_Os03g30400 LOC_Os03g30670 LOC_Os03g30770 LOC_Os03g30800 LOC_Os03g30870 LOC_Os03g31134 LOC_Os03g31340 LOC_Os03g32090
LOC_Os03g33570 LOC_Os03g35920 LOC_Os03g36910 LOC_Os03g37460 LOC_Os03g37490 LOC_Os03g37730 LOC_Os03g38260 LOC_Os03g38520 LOC_Os03g38800 LOC_Os03g38930 LOC_Os03g38980 LOC_Os03g38990 LOC_Os03g39370 LOC_Os03g39380 LOC_Os03g40070 LOC_Os03g40700 LOC_Os03g40930 LOC_Os03g41600 LOC_Os03g41612 LOC_Os03g42010 LOC_Os03g42060 LOC_Os03g42440 LOC_Os03g42799 LOC_Os03g43350 LOC_Os03g43410
LOC_Os03g43420 LOC_Os03g43850 LOC_Os03g43910 LOC_Os03g44300 LOC_Os03g44500 LOC_Os03g44820 LOC_Os03g44880 LOC_Os03g45410 LOC_Os03g45800 LOC_Os03g45860 LOC_Os03g45910 LOC_Os03g46310 LOC_Os03g46440 LOC_Os03g46650 LOC_Os03g47260 LOC_Os03g47930 LOC_Os03g48904 LOC_Os03g48960 LOC_Os03g49200 LOC_Os03g49210 LOC_Os03g49485 LOC_Os03g49524 LOC_Os03g49590 LOC_Os03g50010 LOC_Os03g50070
LOC_Os03g50090 LOC_Os03g50110 LOC_Os03g50300 LOC_Os03g50310 LOC_Os03g50420 LOC_Os03g50570 LOC_Os03g50620 LOC_Os03g50940 LOC_Os03g51000 LOC_Os03g51040 LOC_Os03g51520 LOC_Os03g51900 LOC_Os03g52430 LOC_Os03g52450 LOC_Os03g52475 LOC_Os03g52570 LOC_Os03g52620 LOC_Os03g52780 LOC_Os03g52840 LOC_Os03g52940 LOC_Os03g53080 LOC_Os03g53270 LOC_Os03g53280 LOC_Os03g53350 LOC_Os03g53500
LOC_Os03g53510 LOC_Os03g53660 LOC_Os03g53730 LOC_Os03g53780 LOC_Os03g53880 LOC_Os03g54030 LOC_Os03g54750 LOC_Os03g54860 LOC_Os03g54890 LOC_Os03g54930 LOC_Os03g54980 LOC_Os03g55090 LOC_Os03g55140 LOC_Os03g55730 LOC_Os03g55770 LOC_Os03g55784 LOC_Os03g55880 LOC_Os03g55960 LOC_Os03g56190 LOC_Os03g56300 LOC_Os03g56320 LOC_Os03g56400 LOC_Os03g56590 LOC_Os03g56620 LOC_Os03g56670
LOC_Os03g56830 LOC_Os03g57070 LOC_Os03g57090 LOC_Os03g57100 LOC_Os03g57190 LOC_Os03g57460 LOC_Os03g57490 LOC_Os03g57680 LOC_Os03g57870 LOC_Os03g58430 LOC_Os03g58590 LOC_Os03g58650 LOC_Os03g58720 LOC_Os03g59020 LOC_Os03g59350 LOC_Os03g59400 LOC_Os03g59540 LOC_Os03g59550 LOC_Os03g59990 LOC_Os03g60100 LOC_Os03g60360 LOC_Os03g60400 LOC_Os03g60520 LOC_Os03g60900 LOC_Os03g60910
